Transferases: acyltransferases (EC 2.3) in the metabolic network rhea_GEOMG of Geobacter metallireducens (strain ATCC 53774 / DSM 7210 / GS-15)

- homoserine O-acetyltransferase: acetyl-CoA + L-homoserine <=> CoA + O-acetyl-L-homoserine [generic compartment 1]. Genes: Gmet_2783. EC 2.3.1.31
- lipoyl(octanoyl) transferase: octanoyl-[ACP] + L-lysyl-[protein] <=> holo-[ACP] + N(6)-octanoyl-L-lysyl-[protein] [generic compartment 1]. Genes: Gmet_2747. EC 2.3.1.181
- N(6)-L-threonylcarbamoyladenine synthase: adenosine(37) in tRNA + L-threonylcarbamoyladenylate <=> N(6)-L-threonylcarbamoyladenosine(37) in tRNA + AMP [generic compartment 1]. Genes: Gmet_1303. EC 2.3.1.234
- 8-amino-7-oxononanoate synthase: holo-[ACP] + CO2 + (8S)-8-amino-7-oxononanoate <=> 6-carboxyhexanoyl-[ACP] + L-alanine [generic compartment 1]. Genes: Gmet_0842. EC 2.3.1.47
- phosphate acyltransferase: a fatty acyl-[ACP] + phosphate <=> holo-[ACP] + an acyl phosphate [generic compartment 1]. Genes: Gmet_1598. EC 2.3.1.274
- apolipoprotein N-acyltransferase: N-terminal S-1,2-diacyl-sn-glyceryl-L-cysteinyl-[lipoprotein] + a glycerophospholipid <=> N-acyl-S-1,2-diacyl-sn-glyceryl-L-cysteinyl-[lipoprotein] + a 2-acyl-sn-glycero-3-phospholipid [generic compartment 1]. Genes: Gmet_2367. EC 2.3.1.269
- UDP-3-O-(3-hydroxymyristoyl)glucosamine N-acyltransferase: holo-[ACP] + a UDP-2-N,3-O-bis[(3R)-3-hydroxyacyl]-alpha-D-glucosamine <=> a (3R)-hydroxyacyl-[ACP] + a UDP-3-O-[(3R)-3-hydroxyacyl]-alpha-D-glucosamine [generic compartment 1]. Genes: Gmet_2355. EC 2.3.1.191
- glucosamine-1-phosphate N-acetyltransferase: acetyl-CoA + alpha-D-glucosamine 1-phosphate <=> CoA + N-acetyl-alpha-D-glucosamine 1-phosphate + H(+) [generic compartment 1]. Genes: Gmet_0103. EC 2.3.1.157
- benzoylsuccinyl-CoA thiolase: benzoyl-CoA + succinyl-CoA <=> CoA + (S)-2-benzoylsuccinyl-CoA [generic compartment 1]. Genes: BBSA_GEOMG or BBSB_GEOMG. EC 2.3.1.310
- acyl phosphate:glycerol-3-phosphate acyltransferase: a 1-acyl-sn-glycero-3-phosphate + phosphate <=> an acyl phosphate + sn-glycerol 3-phosphate [generic compartment 1]. Genes: Gmet_3020. EC 2.3.1.275
- succinyl-CoA:cyclohexane-1-carboxylate CoA transferase: succinyl-CoA + cyclohexane-1-carboxylate <=> succinate + cyclohexane-1-carbonyl-CoA [generic compartment 1]. Genes: Gmet_3304. EC 2.3.1.315
- succinyl-CoA:cyclohexane-1-carboxylate CoA transferase: butanoyl-CoA + cyclohexane-1-carboxylate <=> butanoate + cyclohexane-1-carbonyl-CoA [generic compartment 1]. Genes: Gmet_3304. EC 2.3.1.315
